Mroh1
Organism: Rattus norvegicus (translated from human by orthology)
Evidence: text mining, prediction, high-throughput screens or automatic expansion of pathway diagrams; not curated as such by hand
Identifier: A0A0G2JV05

Text-mined or predicted regulation:
Transcription factors without a cited paper, each regulates transcription of Mroh1: A0A8I5ZJF5, A6HTZ6, Bmal1, Clock, Fli1, Kdm5b, Klf1, Mnt, Nr2f1, Nrf1, Smad1, Snai2, Thap1, Zfp263 [ReMap, DoRothEA confidence D]; A0A8I5ZMQ8 [PAZAR, ReMap, DoRothEA confidence B]; E2f6 [JASPAR, ReMap, DoRothEA confidence C]; Egr1 [JASPAR, PAZAR, ReMap, DoRothEA confidence B]; Esr1, Fos, Foxa1, Tfap2c [PAZAR, DoRothEA confidence D]; Hsf1 [ARACNe-GTEx, ReMap, DoRothEA confidence C]